Organism: Allostella humosa. Proteins placed by automatic annotation (unreviewed entries).

Sub-pathway: L-leucine from 3-methyl-2-oxobutanoate
Step 1 of 4: 2-isopropylmalate synthase (EC 2.3.3.13). Genes: leuA (EDC65_0025, A0A3N1MHW5)
  3-methyl-2-oxobutanoate + acetyl-CoA + H2O = (2S)-2-isopropylmalate + CoA + H(+) [RHEA:21524]
Step 2 of 4: 3-isopropylmalate dehydratase (EC 4.2.1.33). Genes: leuC (EDC65_4530, A0A3N1KTG0), EDC65_4637 (A0A3N1KV34), EDC65_4638 (A0A3N1KXT0), leuD (EDC65_4529, A0A3N1KZ08), leuD (EDC65_3202, A0A3N1LLN8), leuC (EDC65_3201, A0A3N1LQ70), leuC (EDC65_0981, A0A3N1M2N4), leuD (EDC65_0982, A0A3N1MF94)
  (2R,3S)-3-isopropylmalate = (2S)-2-isopropylmalate [RHEA:32287]
Step 3 of 4: 3-isopropylmalate dehydrogenase (EC 1.1.1.85). Genes: leuB (EDC65_4528, A0A3N1KYK4), leuB (EDC65_3203, A0A3N1LIH4), leuB (EDC65_0983, A0A3N1MLC4)
  (2R,3S)-3-isopropylmalate + NAD(+) = 4-methyl-2-oxopentanoate + CO2 + NADH [RHEA:32271]
Step 4 of 4: branched-chain-amino-acid transaminase (EC 2.6.1.42). Genes: EDC65_4033 (A0A3N1L260)
  L-isoleucine + 2-oxoglutarate = (S)-3-methyl-2-oxopentanoate + L-glutamate [RHEA:24801]
  L-leucine + 2-oxoglutarate = 4-methyl-2-oxopentanoate + L-glutamate [RHEA:18321]
  L-valine + 2-oxoglutarate = 3-methyl-2-oxobutanoate + L-glutamate [RHEA:24813]
Step 4 of 4: branched-chain-amino-acid transaminase (EC 2.6.1.42). Genes: ilvE (EDC65_5475, A0A3N1KRU6), ilvE (EDC65_3429, A0A3N1KX67)
  L-isoleucine + 2-oxoglutarate = (S)-3-methyl-2-oxopentanoate + L-glutamate [RHEA:24801]
  L-valine + 2-oxoglutarate = 3-methyl-2-oxobutanoate + L-glutamate [RHEA:24813]
  L-leucine + 2-oxoglutarate = 4-methyl-2-oxopentanoate + L-glutamate [RHEA:18321]
Step 4 of 4: branched-chain-amino-acid transaminase (EC 2.6.1.42). Genes: ilvE (EDC65_3924, A0A3N1L0S4)
  L-valine + 2-oxoglutarate = 3-methyl-2-oxobutanoate + L-glutamate [RHEA:24813]
  L-leucine + 2-oxoglutarate = 4-methyl-2-oxopentanoate + L-glutamate [RHEA:18321]
  L-isoleucine + 2-oxoglutarate = (S)-3-methyl-2-oxopentanoate + L-glutamate [RHEA:24801]
Step 4 of 4: branched-chain-amino-acid transaminase (EC 2.6.1.42). Genes: ilvE (EDC65_1634, A0A3N1MF78)
  L-valine + 2-oxoglutarate = 3-methyl-2-oxobutanoate + L-glutamate [RHEA:24813]
  L-isoleucine + 2-oxoglutarate = (S)-3-methyl-2-oxopentanoate + L-glutamate [RHEA:24801]
  L-leucine + 2-oxoglutarate = 4-methyl-2-oxopentanoate + L-glutamate [RHEA:18321]

Pathway: L-leucine biosynthesis (amino-acid biosynthesis) in Allostella humosa.
